A KEGG organism pathway
Organism: Sinocyclocheilus grahami (golden-line barbel) (Eukaryotes > Animals > Fishes > Cypriniformes) (part 1 of 2)
Derived from the reference map by orthology, which does not show that the pathway is active here.

Interactions and regulation (reference wiring, genes placed by orthology):
- Key: -> activation, -| inhibition, => induced expression, =| repressed expression, --- binding, -+- dissociation, ..> indirect effect, -/- lost interaction, ... state change.
- Acetylcholine -> chrm1b group (chrm1b, chrm3b, chrm3a, chrm4b, chrm5a, chrm5b, 107548438 [CHRM1], 107567474 [CHRM1], 107598360 [CHRM1], 107554938 [CHRM2], 107561244 [CHRM2], 107568718 [CHRM2], 107575955 [CHRM2], 107570781 [CHRM3], 107579247 [CHRM3], 107554636 [CHRM4], 107560117 [CHRM4], 107569698 [CHRM4], 107549091 [CHRM5])
- L-Adrenaline/L-Noradrenaline -> adra1ba group (adra1ba, adra2b, adra2db, adrb1, adrb2b, adrb3a, 107552152 [ADRA1A], 107553034 [ADRA1A], 107560518 [ADRA1A], 107561387 [ADRA1A], 107557042 [ADRA1B], 107586059 [ADRA1B], 107552750 [ADRA1D], 107567044 [ADRA1D], 107559550 [ADRA2A], 107602669 [ADRA2A], 107554404 [ADRA2B], 107589016 [ADRA2B], 107602038 [ADRA2B], 107552592 [ADRA2C], 107556512 [ADRA2C], 107556841 [ADRA2C], 107566213 [ADRA2C], 107571248 [ADRA2C], 107566002 [ADRB1], 107554461 [ADRB2], 107602576 [ADRB2], 107550948 [ADRB3], 107558126 [ADRB3], 107583447 [ADRB3])
- Dopamine -> drd1a group (drd1a, drd2l, drd2a, drd5a, 107581908 [DRD1], 107587250 [DRD1], 107598377 [DRD1], 107556418 [DRD2], 107590854 [DRD2], 107600777 [DRD2], 107601683 [DRD2], 107585015 [DRD3], 107591280 [DRD3], 107551439 [DRD4], 107557292 [DRD4], 107561186 [DRD4], 107561434 [DRD4], 107591318 [DRD4], 107600352 [DRD4], 107553791 [DRD5], 107557345 [DRD5], 107562963 [DRD5], 107563851 [DRD5], 107570208 [DRD5], 107583649 [DRD5], 107594998 [DRD5], 107598649 [DRD5])
- ghrl/107582823 [GHRL] -> ghsrb group (ghsrb, 107550603 [GHSR], 107572971 [GHSR], 107586567 [GHSR], 107590301 [GHSR])
- pomcb group (pomcb, pomca, 107594781 [POMC], 107603097 [POMC]) -> mc1r group (mc1r, 107587907 [MC2R], 107598023 [MC2R], 107556307 [MC3R], 107567405 [MC4R], 107586449 [MC4R], 107552309 [MC5R], 107566557 [MC5R], 107576640 [MC5R], 107587811 [MC5R], 107598022 [MC5R])
- f2 group (f2, plg, 107555990 [PRSS1_2_3], 107555995 [PRSS1_2_3], 107563126 [PRSS1_2_3], 107563142 [PRSS1_2_3], 107576548 [PRSS1_2_3], 107578776 [PRSS1_2_3], 107579850 [PRSS1_2_3], 107588558 [PRSS1_2_3], 107593633 [PRSS1_2_3], 107593705 [PRSS1_2_3], 107595397 [PRSS1_2_3], 107595716 [PRSS1_2_3], 107595754 [PRSS1_2_3], 107596533 [PRSS1_2_3], 107599143 [PRSS1_2_3], 107599709 [PRSS1_2_3], 107560109 [F2], 107549707 [PLG], 107554807 [CTSG]) -> f2rl1.2 group (f2rl1.2, f2rl1.1, 107561622 [F2R], 107565682 [F2R], 107584643 [F2R], 107584644 [F2R], 107584645 [F2R], 107584646 [F2R], 107584679 [F2R], 107585381 [F2R], 107585382 [F2R], 107585421 [F2R], 107585422 [F2R], 107585423 [F2R], 107585424 [F2R], 107585457 [F2RL1], 107585458 [F2RL1], 107585459 [F2RL1], 107561621 [F2RL2], 107585398 [F2RL2], 107562819 [F2RL3], 107567335 [F2RL3])
- uts2a/107582468 [UTS2]/107592911 [UTS2] -> uts2r1 group (uts2r1, uts2r4, 107550807 [UTS2R], 107566616 [UTS2R], 107568947 [UTS2R], 107577513 [UTS2R], 107580857 [UTS2R], 107596760 [UTS2R])
- avp/107581163 [AVP] -> avpr1aa group (avpr1aa, avpr2ab, avpr2l, avpr2aa, 107574231 [AVPR1A], 107581276 [AVPR1A], 107592260 [AVPR1A], 107560910 [AVPR2], 107579128 [AVPR2], 107584469 [AVPR2], 107588672 [AVPR2], 107599421 [AVPR2])
- Anandamide/2-Arachidonoylglycerol -> cnr1 group (cnr1, cnr2, 107578559 [CNR1], 107597120 [CNR2])
- 2-Acetyl-1-alkyl-sn-glycero-3-phosphocholine -> 107582492 [PTAFR]/107590954 [PTAFR]
- adm2b group (adm2b, adm2a, 107573396 [CALC], 107586036 [CALC], 107593372 [CALC], 107552986 [ADM], 107584747 [ADM], 107580886 [ADM2]) -> calcr group (calcr, calcrlb, calcrl2, 107567974 [CALCR], 107570190 [CALCRL], 107584159 [CALCRL], 107584849 [CALCRL], 107602163 [CALCRL])
- ucn1 group (ucn1, 107566996 [CRH], 107586798 [CRH], 107590339 [CRH], 107602635 [CRH], 107602636 [CRH], 107555541 [UCN2_3], 107595855 [UCN2_3]) -> crhr2 group (crhr2, 107582913 [CRHR1], 107585084 [CRHR1], 107593817 [CRHR2])
- Calcitonin -> calcr group
- lypd6/lypd6b/107555360 [LYPD6B] -> chrna1 group (chrna1, chrna2b, chrna5, chrna6, chrna11, chrna9a, chrna10a, chrnb1l, chrnb5a, chrnb3a, chrnb3b, chrnb4, chrnd, chrne, chrng, 107552030 [CHRNA2], 107563692 [CHRNA2], 107594120 [CHRNA2], 107567490 [CHRNA3], 107599761 [CHRNA3], 107558154 [CHRNA4], 107562063 [CHRNA4], 107602782 [CHRNA4], 107548359 [CHRNA6], 107548356 [CHRNA7], 107549618 [CHRNA7], 107559430 [CHRNA7], 107562618 [CHRNA7], 107594494 [CHRNA7], 107599586 [CHRNA7], 107559578 [CHRNA9], 107598300 [CHRNA9], 107578149 [CHRNA10], 107588786 [CHRNA10], 107564777 [CHRNB1], 107564779 [CHRNB1], 107560452 [CHRNB2], 107562601 [CHRNB2], 107582065 [CHRNB2], 107593218 [CHRNB2], 107594892 [CHRNB2], 107562617 [CHRNB3], 107599776 [CHRNB4], 107600056 [CHRNG])
- N-Acetylaspartylglutamate -> grin1b group (grin1b, grin2ab, grin2aa, grin2ca, grin2cb, grin3a, grin3ba, 107584548 [GRIN1], 107600932 [GRIN1], 107568390 [GRIN2A], 107551907 [GRIN2B], 107569879 [GRIN2B], 107573036 [GRIN2B], 107603025 [GRIN2B], 107568247 [GRIN2C], 107581635 [GRIN2C], 107549469 [GRIN2D], 107589385 [GRIN2D], 107598406 [GRIN2D], 107599531 [GRIN2D], 107554227 [GRIN3A], 107586537 [GRIN3B], 107593144 [GRIN3B], 107602803 [GRIN3B])
- 4-Aminobutanoate -> gabra6a group (gabra6a, gabra2a, gabra3, gabra4, gabrb2a, gabrb1, gabrd, gabrg3, gabrg2, gabrp, gabrr1, gabrr2b, 107570494 [GABRA], 107571492 [GABRA], 107572379 [GABRA], 107572386 [GABRA], 107577705 [GABRA], 107582724 [GABRA], 107585151 [GABRA], 107585231 [GABRA], 107585265 [GABRA], 107589133 [GABRA], 107603217 [GABRA], 107603238 [GABRA], 107556905 [GABRB], 107559574 [GABRB], 107562899 [GABRB], 107582723 [GABRB], 107585149 [GABRB], 107594968 [GABRD], 107569420 [GABRG], 107572380 [GABRG], 107572381 [GABRG], 107585224 [GABRG], 107563789 [GABRP], 107565977 [GABRP], 107567011 [GABRP], 107570925 [GABRP], 107576520 [GABRP], 107602550 [GABRP], 107562336 [GABRR], 107564939 [GABRR], 107573586 [GABRR], 107577946 [GABRR], 107583677 [GABRR], 107586729 [GABRR], 107589257 [GABRR], 107590344 [GABRR], 107571379 [GABRQ], 107581896 [GABRQ])
- Acetylcholine -> chrna1 group
- Serotonin -> htr1e group (htr1e, htr1d, htr2aa, htr2b, htr2ab, htr2cl1, htr4, htr5ab, 107551979 [HTR1], 107552231 [HTR1], 107563136 [HTR1], 107563137 [HTR1], 107563157 [HTR1], 107565985 [HTR1], 107577274 [HTR1], 107583484 [HTR1], 107589255 [HTR1], 107591737 [HTR1], 107594720 [HTR1], 107598773 [HTR1], 107599990 [HTR1], 107600854 [HTR1], 107550659 [HTR2], 107562157 [HTR2], 107562757 [HTR2], 107584853 [HTR2], 107601068 [HTR2], 107589286 [HTR4], 107591744 [HTR4], 107601179 [HTR4], 107550720 [HTR5], 107585955 [HTR5], 107586412 [HTR5], 107598724 [HTR5], 107558748 [HTR6], 107590464 [HTR6], 107553700 [HTR7], 107554053 [HTR7], 107560967 [HTR7], 107561270 [HTR7], 107584235 [HTR7], 107586208 [HTR7], 107594208 [HTR7])
- Histamine -> hrh1 group (hrh1, hrh2a, hrh3, 107570335 [HRH1], 107576492 [HRH1], 107552049 [HRH2], 107586587 [HRH2], 107548836 [HRH3], 107559824 [HRH3], 107562856 [HRH3], 107565517 [HRH3])
- Tyramine/Tryptamine/Octopamine -> taar10 group (taar10, taar11, taar1b, taar13e, taar10d, taar12i, taar12c, 107550373 [TAAR], 107550376 [TAAR], 107550380 [TAAR], 107550381 [TAAR], 107550386 [TAAR], 107550387 [TAAR], 107550388 [TAAR], 107550390 [TAAR], 107550394 [TAAR], 107550396 [TAAR], 107550398 [TAAR], 107558078 [TAAR], 107558088 [TAAR], 107558094 [TAAR], 107558095 [TAAR], 107558097 [TAAR], 107558105 [TAAR], 107558106 [TAAR], 107558135 [TAAR], 107558138 [TAAR], 107565271 [TAAR], 107565278 [TAAR], 107565282 [TAAR], 107565908 [TAAR], 107565915 [TAAR], 107576284 [TAAR], 107579143 [TAAR], 107581111 [TAAR], 107583443 [TAAR], 107593251 [TAAR], 107593252 [TAAR], 107593281 [TAAR])
- nmu group (nmu, 107601895 [NMU], 107571648 [NMS], 107573490 [NMS]) -> 107551364 [NMUR1] group (107551364 [NMUR1], 107556387 [NMUR1], 107559352 [NMUR1], 107559356 [NMUR1], 107565472 [NMUR1], 107593881 [NMUR1])
- npvf -> npffr1l3 group (npffr1l3, npffr1l2, npffr2a, 107580285 [NPFFR1], 107595222 [NPFFR1], 107598263 [NPFFR2])
- 107591230 [PMCH] -> mchr1a group (mchr1a, mchr1b, 107580882 [MCHR1], 107587893 [MCHR2], 107594908 [MCHR2], 107594951 [MCHR2], 107597140 [MCHR2])
- gnrh3/107548786 [GNRH]/107595723 [GNRH] -> gnrhr4 group (gnrhr4, gnrhr2, 107567517 [GNRHR], 107591668 [GNRHR], 107593587 [GNRHR], 107596503 [GNRHR])
- trh/107548739 [TRH] -> trhrb group (trhrb, 107549620 [TRHR], 107551182 [TRHR], 107560053 [TRHR], 107563716 [TRHR], 107583797 [TRHR], 107600665 [TRHR])
- 107586984 [GCG]/107593098 [GCG] -> 107569281 [GCGR] group (107569281 [GCGR], 107572112 [GCGR], 107599297 [GCGR], 107602683 [GCGR])
- 107586984 [GCG]/107593098 [GCG] -> glp2r
- ATP/UTP/ADP -> p2rx2 group (p2rx2, p2rx3b, p2rx4a, p2rx5, p2rx8, 107587372 [P2RX1], 107598068 [P2RX1], 107556786 [P2RX3], 107588403 [P2RX3], 107574448 [P2RX4], 107602829 [P2RX4], 107553591 [P2RX5], 107600008 [P2RX7], 107602831 [P2RX7])
- L-Glutamate -> gria1b group (gria1b, gria1a, gria2b, gria3b, gria3a, gria4b, grik1a, grik4, grik5, grid1a, grid2, grin1b, grin2ab, grin2aa, grin2ca, grin2cb, grin3a, grin3ba, 107559424 [GRIA1], 107602566 [GRIA1], 107548351 [GRIA2], 107554451 [GRIA2], 107591557 [GRIA2], 107568987 [GRIA3], 107592272 [GRIA3], 107560842 [GRIA4], 107566895 [GRIA4], 107555187 [GRIK1], 107558811 [GRIK1], 107585794 [GRIK1], 107569202 [GRIK2], 107569343 [GRIK2], 107574533 [GRIK2], 107557597 [GRIK3], 107598939 [GRIK3], 107585599 [GRIK4], 107549838 [GRIK5], 107554337 [GRIK5], 107582117 [GRIK5], 107551832 [GRID1], 107583384 [GRID1], 107568412 [GRID2], 107584548 [GRIN1], 107600932 [GRIN1], 107568390 [GRIN2A], 107551907 [GRIN2B], 107569879 [GRIN2B], 107573036 [GRIN2B], 107603025 [GRIN2B], 107568247 [GRIN2C], 107581635 [GRIN2C], 107549469 [GRIN2D], 107589385 [GRIN2D], 107598406 [GRIN2D], 107599531 [GRIN2D], 107554227 [GRIN3A], 107586537 [GRIN3B], 107593144 [GRIN3B], 107602803 [GRIN3B])
- L-Aspartate -> gria1b group
- L-Cysteate -> gria1b group
- L-Homocysteic acid -> gria1b group
- apela -> aplnra group (aplnra, aplnr2, aplnrb, 107554406 [APLNR], 107560106 [APLNR], 107595559 [APLNR])
- agt/107601848 [AGT] -> agtr1a group (agtr1a, 107550594 [AGTR1], 107557561 [AGTR1], 107576085 [AGTR1], 107588039 [AGTR1], 107592269 [AGTR2], 107597233 [AGTR2])
- apln -> aplnra group
- npy/107554138 [PYY]/107583099 [PYY] -> npy8ar group (npy8ar, npy7r, npy2rl, npy2r, gpr83, 107548312 [NPY1R], 107553136 [NPY1R], 107563168 [NPY1R], 107589036 [NPY1R], 107591578 [NPY1R], 107550989 [NPY2R], 107572195 [NPY2R], 107581116 [NPY2R], 107590775 [NPY2R], 107553892 [NPY4R], 107583693 [NPY4R], 107574884 [GPR83], 107575892 [GPR83])
- npb/107587005 [NPB] -> 107558229 [NPBWR2]/107559472 [NPBWR2]/107586552 [NPBWR2]
- fshb/cga/107553068 [FSHB] -> 107582855 [FSHR]
- lhb/cga -> 107585447 [LHCGR]
- cga/107554217 [TSHB]/107596801 [TSHB] -> 107549347 [TSHR]/107569215 [TSHR]
- gpha2/gphb5/107588222 [GPHA2] -> 107549347 [TSHR]/107569215 [TSHR]
- Melatonin -> mtnr1c group (mtnr1c, mtnr1al, mtnr1ab, mtnr1bb, mtnr1ba, 107561647 [MTNR1A], 107577204 [MTNR1A], 107591561 [MTNR1A], 107591563 [MTNR1A], 107555144 [MTNR1B], 107564377 [MTNR1B])
- 1-Acyl-sn-glycerol 3-phosphate -> lpar4 group (lpar4, lpar2b, lpar2a, lpar3, 107573787 [LPAR4], 107594045 [LPAR4], 107599127 [LPAR4], 107554242 [LPAR1], 107554848 [LPAR1], 107573412 [LPAR2], 107563520 [LPAR3])
- ghrh/107560430 [GHRH] -> ghrhrl/107590482 [GHRHR]
- pth1b/pth1a/107577209 [PTH] -> pth1r group (pth1r, 107560533 [PTH1R], 107567871 [PTH1R], 107569183 [PTH1R], 107551937 [PTHR2], 107587008 [PTHR2], 107593036 [PTHR2], 107600417 [PTHR2], 107600418 [PTHR2])
- 107558129 [ADCYAP] group (107558129 [ADCYAP], 107559934 [ADCYAP], 107584203 [ADCYAP], 107601160 [ADCYAP], 107601161 [ADCYAP]) -> adcyap1r1b group (adcyap1r1b, adcyap1r1a, 107556981 [ADCYAP1R1], 107599270 [ADCYAP1R1])
- Glycine -> glra1 group (glra1, glra3, glrbb, 107598350 [GLRA1], 107564309 [GLRA2], 107570292 [GLRA2], 107558772 [GLRA3], 107548353 [GLRB], 107554452 [GLRB], 107591559 [GLRB])
- beta-Alanine -> glra1 group
- Taurine -> glra1 group
- N-Arachidonyldopamine -> 107552580 [TRPV1] group (107552580 [TRPV1], 107552581 [TRPV1], 107553568 [TRPV1], 107553569 [TRPV1])
- nmba group (nmba, 107585974 [NMB], 107594526 [NMB], 107584633 [GRP], 107600892 [GRP]) -> grpr group (grpr, 107553439 [NMBR], 107558933 [NMBR], 107582044 [GRPR])
- kng1 -> bdkrb2 group (bdkrb2, bdkrb1, 107577908 [BDKRB1], 107549507 [BDKRB2], 107560173 [BDKRB2], 107582148 [BDKRB2])
- Bombesin -> grpr group
- pomca group (pomcb, pomca, penka, pdyn, pnocb, 107594781 [POMC], 107603097 [POMC], 107566229 [PDYN], 107564983 [PNOC], 107583678 [PNOC], 107599078 [PNOC]) -> oprd1a group (oprd1a, oprl1, 107550644 [OPRD1], 107587885 [OPRD1], 107597127 [OPRD1], 107558938 [OPRK1], 107586336 [OPRK1], 107552929 [OPRM1], 107601844 [OPRM1], 107559467 [OPRL1], 107571617 [OPRL1])
- Morphine -> oprd1a group
- Endomorphin-1/Endomorphin-2 -> oprd1a group
- Prostaglandin E2 -> ptger1c group (ptger1c, ptger1a, ptger4a, 107550264 [PTGER1], 107551910 [PTGER1], 107563254 [PTGER1], 107587998 [PTGER1], 107549539 [PTGER2], 107564990 [PTGER2], 107577305 [PTGER2], 107583455 [PTGER2], 107582843 [PTGER3], 107585167 [PTGER3], 107551710 [PTGER4], 107564388 [PTGER4], 107596171 [PTGER4], 107596201 [PTGER4], 107596756 [PTGER4])
- Sphingosine 1-phosphate/Sphinganine 1-phosphate -> s1pr3a group (s1pr3a, s1pr2, s1pr4, s1pr5a, 107588065 [S1PR1], 107592715 [S1PR1], 107585704 [S1PR3], 107586462 [S1PR3], 107599384 [S1PR3], 107596814 [S1PR2], 107549389 [S1PR4], 107568379 [S1PR5], 107573977 [S1PR5], 107576938 [S1PR5])
- Leukotriene B4 -> ltb4r2b group (ltb4r2b, 107548956 [LTB4R1], 107563491 [LTB4R1], 107564159 [LTB4R1], 107566600 [LTB4R1], 107578233 [LTB4R1], 107587420 [LTB4R1], 107564158 [LTB4R2], 107566026 [LTB4R2], 107566604 [LTB4R2])
- vipb group (vipb, 107552401 [VIP], 107585469 [VIP], 107597641 [VIP]) -> ghrhrb group (ghrhrb, ghrhr2, vipr1b, vipr2, 107584993 [VIPR1], 107585408 [VIPR1], 107589827 [VIPR1], 107594637 [VIPR1], 107600267 [VIPR1])
- N-Oleoyldopamine -> 107552580 [TRPV1] group
- Anandamide -> 107552580 [TRPV1] group
- Porphyrin -> 107568174 [TSPO]
- Palmitoylethanolamide -> 107552580 [TRPV1] group
- c5 -> 107548977 [C5AR1] group (107548977 [C5AR1], 107548978 [C5AR1], 107548979 [C5AR1], 107548980 [C5AR1], 107560134 [C5AR1], 107568579 [C5AR1], 107568580 [C5AR1], 107568583 [C5AR1], 107568588 [C5AR1], 107578154 [C5AR1], 107602107 [C5AR1])
- cck group (cck, 107551207 [CCK], 107592091 [CCK], 107601665 [CCK]) -> cckar group (cckar, 107549719 [CCKAR], 107551047 [CCKAR], 107556721 [CCKAR], 107588854 [CCKAR], 107602892 [CCKAR])
- oxt/107566857 [OXT] -> oxtrb group (oxtrb, oxtra, 107567082 [OXTR], 107577673 [OXTR])
- sst2 group (sst2, sst1.2, 107582287 [SST], 107586749 [SST], 107595333 [SST], 107597083 [SST], 107571809 [CORT], 107586523 [CORT], 107586562 [CORT]) -> sstr1a group (sstr1a, sst3b, sstr5, 107558412 [SSTR1], 107589612 [SSTR1], 107597921 [SSTR1], 107572750 [SSTR2], 107574892 [SSTR2], 107595641 [SSTR2], 107602437 [SSTR2], 107551151 [SSTR3], 107558514 [SSTR3], 107561344 [SSTR3], 107579238 [SSTR5], 107598498 [SSTR5])
- hcrt -> hcrtr2
- Prostaglandin F2alpha -> ptgfr
- Prostaglandin I2 -> 107567267 [PTGIR]
- Thromboxane A2 -> 107559829 [TBXA2R]/107562097 [TBXA2R]
- rln1 group (rln1, insl5a, rln3b, 107559241 [RLN3], 107568237 [RLN3], 107573637 [RLN3], 107598553 [RLN3], 107591205 [INSL5]) -> rxfp1 group (rxfp1, rxfp2, rxfp2a, rxfp3.3a1, 107566695 [RXFP1], 107548449 [RXFP2], 107558987 [RXFP2], 107578685 [RXFP2], 107596199 [RXFP2], 107549626 [RXFP3], 107553091 [RXFP3], 107558276 [RXFP3], 107561439 [RXFP3], 107575884 [RXFP3], 107579623 [RXFP3], 107586455 [RXFP3], 107589282 [RXFP3], 107591747 [RXFP3], 107596869 [RXFP3], 107600262 [RXFP3], 107600364 [RXFP3])
- L-Glutamate/L-Aspartate/L-Cysteate -> grm1b group (grm1b, grm1a, grm3, grm5a, grm5b, grm8a, grm8b, 107586570 [GRM1], 107602522 [GRM1], 107567094 [GRM2], 107575639 [GRM2], 107582373 [GRM2], 107584497 [GRM2], 107563413 [GRM3], 107549321 [GRM4], 107569297 [GRM4], 107570104 [GRM5], 107564587 [GRM6], 107584919 [GRM6], 107597884 [GRM6], 107601768 [GRM6], 107555009 [GRM7], 107592838 [GRM7], 107592839 [GRM7], 107575719 [GRM8], 107580973 [GRM8], 107590553 [GRM8])
- 107582917 [GH]/107585059 [GH]/107590731 [GH] -> ghr group (ghr, 107591690 [GHR], 107599995 [GHR], 107602865 [GHR])
- Cortisol -> nr3c1/107581902 [NR3C1]/107587254 [NR3C1]
- Triiodothyronine/Thyroxine -> thrab group (thrab, thraa, thrb, 107556562 [THRA], 107565245 [THRB])
- edn3b group (edn3b, 107551767 [EDN1], 107559691 [EDN1], 107553437 [EDN2], 107558944 [EDN2], 107569866 [EDN2], 107587847 [EDN2], 107595907 [EDN2], 107597135 [EDN2], 107550331 [EDN3], 107551313 [EDN3], 107594747 [EDN3]) -> ednrab group (ednrab, ednrba, 107550651 [EDNRA], 107570196 [EDNRA], 107598731 [EDNRA])
- gal/107563807 [GAL]/107566084 [GAL] -> galr1a group (galr1a, 107548937 [GALR1], 107563492 [GALR1], 107563713 [GALR1], 107561814 [GALR2], 107564701 [GALR2], 107568922 [GALR2], 107569346 [GALR2])
- spx/107596170 [SPX] -> galr1a group
- tac1/107592122 [TAC1] -> tacr1a/107567745 [TACR1]/107589026 [TACR1]
- tac1/107592122 [TAC1] -> 107563044 [TACR2]/107601831 [TACR2]
- tac3a/107586540 [TAC3] -> 107552719 [TACR3] group (107552719 [TACR3], 107556806 [TACR3], 107570821 [TACR3], 107571912 [TACR3], 107572415 [TACR3], 107577657 [TACR3], 107579644 [TACR3], 107587419 [TACR3])
- Adenosine -> adora3a.1 group (adora3a.1, adora2ab, adora2b, 107550463 [ADORA1], 107559159 [ADORA1], 107587646 [ADORA1], 107591868 [ADORA1], 107595403 [ADORA1], 107595453 [ADORA1], 107602815 [ADORA1], 107600048 [ADORA2A], 107600912 [ADORA2A], 107587731 [ADORA2B], 107589611 [ADORA3])
- ATP/UTP/ADP -> p2ry1 group (p2ry1, p2ry10, lpar4, p2ry11, p2ry13, 107594365 [P2RY2], 107594385 [P2RY2], 107600293 [P2RY2], 107564648 [P2RY1], 107574687 [P2RY1], 107574723 [P2RY1], 107580950 [P2RY1], 107550747 [P2RY4], 107554305 [P2RY4], 107560477 [P2RY4], 107561887 [P2RY4], 107594399 [P2RY6], 107601092 [P2RY6], 107548181 [LPAR6], 107548182 [LPAR6], 107551648 [LPAR6], 107551650 [LPAR6], 107563299 [LPAR6], 107569267 [LPAR6], 107572991 [LPAR6], 107593460 [LPAR6], 107593654 [LPAR6], 107598790 [LPAR6], 107573787 [LPAR4], 107594045 [LPAR4], 107599127 [LPAR4], 107559819 [CXCR8], 107562092 [CXCR8], 107555000 [P2RY14], 107555001 [P2RY14], 107561294 [P2RY14], 107562995 [P2RY14], 107563004 [P2RY14], 107563010 [P2RY14], 107598657 [P2RY14], 107595819 [P2RY8], 107597492 [P2RY8], 107573188 [P2RY13])
- Leukotriene C4/Leukotriene D4/Leukotriene E4 -> cysltr1 group (cysltr1, cysltr2a, 107576072 [CYSLTR1], 107587619 [CYSLTR1], 107595440 [CYSLTR1], 107551649 [CYSLTR2])
- 4-Aminobutanoate -> gabbr2 group (gabbr2, gpr156, 107556354 [GABBR], 107582271 [GABBR], 107584305 [GABBR], 107586826 [GABBR], 107587797 [GABBR], 107595614 [GABBR], 107551993 [GPR156])
- 107577038 [PRL] group (107577038 [PRL], 107582933 [PRL], 107583102 [PRL], 107587154 [PRL]) -> 107584552 [PRLR]/107600937 [PRLR]
- Progesterone -> pgrmc1 group (pgrmc1, pgrmc2, 107580086 [PGRMC1_2], 107590929 [PGRMC1_2])
- Progesterone -> pgrmc1 group

Genes:
- 107555990: trypsin-like [K01312; EC 3.4.21.4]
- 107555995: trypsin-3-like [K01312; EC 3.4.21.4]
- 107563126: trypsin-3-like [K01312; EC 3.4.21.4]
- 107563142: trypsin-3-like [K01312; EC 3.4.21.4]
- 107576548: trypsin-2-like [K01312; EC 3.4.21.4]
- 107578776: trypsin-1-like [K01312; EC 3.4.21.4]
- 107579850: trypsin-2-like [K01312; EC 3.4.21.4]
- 107588558: trypsin-2-like [K01312; EC 3.4.21.4]
- 107593633: trypsin-3-like [K01312; EC 3.4.21.4]
- 107593705: trypsin-1-like [K01312; EC 3.4.21.4]
- 107595397: trypsin-3-like [K01312; EC 3.4.21.4]
- 107595716: trypsin-2-like [K01312; EC 3.4.21.4]
- 107595754: trypsin-2-like [K01312; EC 3.4.21.4]
- 107596533: trypsin-3-like [K01312; EC 3.4.21.4]
- 107599143: trypsin-3-like [K01312; EC 3.4.21.4]
- 107599709: trypsin-like [K01312; EC 3.4.21.4]
- f2 (107554629): prothrombin-like [K01313; EC 3.4.21.5]
- 107560109: prothrombin-like [K01313; EC 3.4.21.5]
- 107549707: plasminogen-like [K01315; EC 3.4.21.7]
- plg (107603092): plasminogen [K01315; EC 3.4.21.7]
- 107554807: granzyme-like protein 1 [K01319; EC 3.4.21.20]
- kng1 (107566876): T-kininogen 1-like [K03898]
- 107561622: proteinase-activated receptor 1-like [K03914]
- 107565682: proteinase-activated receptor 1-like [K03914]
- 107584643: proteinase-activated receptor 1-like [K03914]
- 107584644: proteinase-activated receptor 1-like [K03914]
- 107584645: proteinase-activated receptor 1-like [K03914]
- 107584646: proteinase-activated receptor 1-like [K03914]
- 107584679: proteinase-activated receptor 1-like [K03914]
- 107585381: proteinase-activated receptor 1-like isoform X1 [K03914]
- 107585382: proteinase-activated receptor 1-like [K03914]
- 107585421: proteinase-activated receptor 1-like [K03914]
- 107585422: proteinase-activated receptor 1-like [K03914]
- 107585423: proteinase-activated receptor 1-like [K03914]
- 107585424: proteinase-activated receptor 1-like [K03914]
- 107577908: B1 bradykinin receptor-like [K03915]
- 107549507: B2 bradykinin receptor-like [K03916]
- bdkrb2 (107552870): B2 bradykinin receptor-like [K03916]
- bdkrb1 (107552871): B2 bradykinin receptor-like [K03916]
- 107560173: B2 bradykinin receptor-like [K03916]
- 107582148: B2 bradykinin receptor-like [K03916]
- 107569282: complement C3-like isoform X1 [K03990]
- 107572269: complement C3-like [K03990]
- c3a.6 (107594231): complement C3-like isoform X1 [K03990]
- 107594234: complement C3-like [K03990]
- c5 (107587712): complement component 5 [K03994]
- 107548977: C3a anaphylatoxin chemotactic receptor-like [K04010]
- 107548978: C3a anaphylatoxin chemotactic receptor-like [K04010]
- 107548979: C3a anaphylatoxin chemotactic receptor-like [K04010]
- 107548980: C3a anaphylatoxin chemotactic receptor-like [K04010]
- 107560134: C5a anaphylatoxin chemotactic receptor 1-like [K04010]
- 107568579: C3a anaphylatoxin chemotactic receptor-like [K04010]
- 107568580: C3a anaphylatoxin chemotactic receptor-like [K04010]
- 107568583: C3a anaphylatoxin chemotactic receptor-like [K04010]
- 107568588: C3a anaphylatoxin chemotactic receptor-like [K04010]
- 107578154: C5a anaphylatoxin chemotactic receptor 1-like [K04010]
- 107602107: C5a anaphylatoxin chemotactic receptor 1-like [K04010]
- 107548438: muscarinic acetylcholine receptor M1-like [K04129]
- 107567474: muscarinic acetylcholine receptor M5-like [K04129]
- chrm1b (107596191): muscarinic acetylcholine receptor M1-like [K04129]
- 107598360: muscarinic acetylcholine receptor M3-like [K04129]
- 107554938: muscarinic acetylcholine receptor M2-like [K04130]
- 107561244: muscarinic acetylcholine receptor M2-like [K04130]
- 107568718: muscarinic acetylcholine receptor M2-like [K04130]
- 107575955: muscarinic acetylcholine receptor M2-like [K04130]
- chrm3b (107570399): muscarinic acetylcholine receptor M3-like [K04131]
- 107570781: muscarinic acetylcholine receptor M3-like [K04131]
- 107579247: muscarinic acetylcholine receptor M1-like [K04131]
- chrm3a (107583501): muscarinic acetylcholine receptor M1-like [K04131]
- 107554636: muscarinic acetylcholine receptor M4-like isoform X1 [K04132]
- chrm4b (107559969): muscarinic acetylcholine receptor M4-like [K04132]
- 107560117: muscarinic acetylcholine receptor M4-like [K04132]
- 107569698: muscarinic acetylcholine receptor M4-like [K04132]
- 107549091: muscarinic acetylcholine receptor M5-like [K04133]
- chrm5a (107598160): muscarinic acetylcholine receptor M5-like [K04133]
- chrm5b (107601926): muscarinic acetylcholine receptor M5-like [K04133]
- 107552152: alpha-1A adrenergic receptor-like [K04135]
- 107553034: alpha-1A adrenergic receptor-like [K04135]
- 107560518: alpha-1A adrenergic receptor-like [K04135]
- 107561387: alpha-1A adrenergic receptor-like [K04135]
- 107557042: alpha-1A adrenergic receptor-like [K04136]
- 107586059: alpha-1A adrenergic receptor-like [K04136]
- adra1ba (107590113): alpha-1A adrenergic receptor-like [K04136]
- 107552750: alpha-1D adrenergic receptor-like [K04137]
- 107567044: alpha-1D adrenergic receptor-like [K04137]
- 107559550: alpha-2A adrenergic receptor [K04138]
- 107602669: alpha-2A adrenergic receptor-like [K04138]
- adra2b (107550971): alpha-2B adrenergic receptor [K04139]
- 107554404: alpha-2B adrenergic receptor-like [K04139]
- 107589016: alpha-2B adrenergic receptor-like [K04139]
- 107602038: alpha-2B adrenergic receptor-like [K04139]
- 107552592: alpha-2C adrenergic receptor [K04140]
- 107556512: alpha-2C adrenergic receptor-like [K04140]
- 107556841: alpha-2 adrenergic receptor-like [K04140]
- 107566213: alpha-2Db adrenergic receptor-like [K04140]
- 107571248: alpha-2 adrenergic receptor [K04140]
- adra2db (107590063): alpha-2Db adrenergic receptor [K04140]
- 107566002: beta-1 adrenergic receptor-like [K04141]
- adrb1 (107581665): beta-1 adrenergic receptor-like [K04141]
- 107554461: beta-2 adrenergic receptor-like [K04142]
- adrb2b (107577063): LOW QUALITY PROTEIN: beta-2 adrenergic receptor-like [K04142]
- 107602576: beta-2 adrenergic receptor-like [K04142]
- 107550948: beta-1 adrenergic receptor-like [K04143]
- 107558126: beta-2 adrenergic receptor-like [K04143]
- adrb3a (107569580): beta-1 adrenergic receptor-like [K04143]
- 107583447: beta-2 adrenergic receptor-like [K04143]
- drd1a (107553333): D(1) dopamine receptor-like [K04144]
- 107581908: D(1)-like dopamine receptor [K04144]
- 107587250: D(1)-like dopamine receptor [K04144]
- 107598377: D(1) dopamine receptor [K04144]
- 107556418: D(2)-like dopamine receptor [K04145]
- drd2l (107565303): D(2)-like dopamine receptor [K04145]
- drd2a (107586233): D(2)-like dopamine receptor [K04145]
- 107590854: uncharacterized protein LOC107590854 [K04145]
- 107600777: D(2)-like dopamine receptor [K04145]
- 107601683: D(2)-like dopamine receptor [K04145]
- 107585015: D(3) dopamine receptor-like [K04146]
- 107591280: D(3) dopamine receptor-like [K04146]
- 107551439: D(4) dopamine receptor-like [K04147]
- 107557292: D(4) dopamine receptor-like [K04147]
- 107561186: D(4) dopamine receptor-like isoform X1 [K04147]
- 107561434: D(4) dopamine receptor-like [K04147]
- 107591318: D(4) dopamine receptor-like [K04147]
- 107600352: D(4) dopamine receptor-like [K04147]
- hrh1 (107564294): histamine H1 receptor [K04149]
- 107570335: histamine H1 receptor-like [K04149]
- 107576492: histamine H1 receptor-like [K04149]
- 107552049: histamine H2 receptor-like [K04150]
- hrh2a (107552332): histamine H2 receptor-like [K04150]
- 107586587: melanopsin-like [K04150]
- 107548836: histamine H3 receptor-like [K04151]
- 107559824: histamine H3 receptor-like [K04151]
- 107562856: histamine H3 receptor-like [K04151]
- 107565517: histamine H3 receptor-like [K04151]
- hrh3 (107598717): histamine H3 receptor-like [K04151]
- 107551979: 5-hydroxytryptamine receptor 1F-like [K04153]
- 107552231: 5-hydroxytryptamine receptor 1F-like [K04153]
- 107563136: 5-hydroxytryptamine receptor 1E-like [K04153]
- 107563137: 5-hydroxytryptamine receptor 1E-like [K04153]
- 107563157: 5-hydroxytryptamine receptor 1E-like [K04153]
- 107565985: 5-hydroxytryptamine receptor 1A-alpha-like [K04153]
- htr1e (107569822): 5-hydroxytryptamine receptor 1E [K04153]
- 107577274: 5-hydroxytryptamine receptor 1F-like [K04153]
- 107583484: 5-hydroxytryptamine receptor 1D-like [K04153]
- 107589255: 5-hydroxytryptamine receptor 1A-beta-like [K04153]
- htr1d (107590957): 5-hydroxytryptamine receptor 1D-like [K04153]
- 107591737: 5-hydroxytryptamine receptor 1A-beta-like [K04153]
- 107594720: 5-hydroxytryptamine receptor 1B-like [K04153]
- 107598773: 5-hydroxytryptamine receptor 1F-like [K04153]
- 107599990: 5-hydroxytryptamine receptor 1A-alpha-like [K04153]
- 107600854: 5-hydroxytryptamine receptor 1B-like [K04153]
- 107550659: 5-hydroxytryptamine receptor 2B-like [K04157]
- htr2aa (107555839): 5-hydroxytryptamine receptor 2A [K04157]
- 107562157: 5-hydroxytryptamine receptor 2A-like [K04157]
- 107562757: 5-hydroxytryptamine receptor 2C-like isoform X1 [K04157]
- htr2b (107566383): 5-hydroxytryptamine receptor 2B-like [K04157]
- htr2ab (107581440): 5-hydroxytryptamine receptor 2A-like [K04157]
- 107584853: 5-hydroxytryptamine receptor 2A-like [K04157]
- htr2cl1 (107588215): 5-hydroxytryptamine receptor 2C-like [K04157]
- 107601068: 5-hydroxytryptamine receptor 2A-like [K04157]
- 107589286: 5-hydroxytryptamine receptor 4-like [K04160]
- 107591744: 5-hydroxytryptamine receptor 4-like [K04160]
- htr4 (107598324): 5-hydroxytryptamine receptor 4-like isoform X1 [K04160]
- 107601179: 5-hydroxytryptamine receptor 4-like [K04160]
- 107550720: 5-hydroxytryptamine receptor 5A-like [K04161]
- 107585955: 5-hydroxytryptamine receptor 5A-like [K04161]
- 107586412: 5-hydroxytryptamine receptor 5A-like [K04161]
- htr5ab (107591053): 5-hydroxytryptamine receptor 5A-like [K04161]
- 107598724: 5-hydroxytryptamine receptor 5A-like isoform X1 [K04161]
- 107558748: 5-hydroxytryptamine receptor 6-like [K04162]
- 107590464: 5-hydroxytryptamine receptor 6-like [K04162]
- 107553700: 5-hydroxytryptamine receptor 7-like [K04163]
- 107554053: 5-hydroxytryptamine receptor 7-like [K04163]
- 107560967: 5-hydroxytryptamine receptor 7-like [K04163]
- 107561270: 5-hydroxytryptamine receptor 7-like [K04163]
- 107584235: 5-hydroxytryptamine receptor 7-like [K04163]
- 107586208: 5-hydroxytryptamine receptor 7-like [K04163]
- 107594208: 5-hydroxytryptamine receptor 7-like [K04163]
- 107550594: type-1 angiotensin II receptor-like [K04166]
- 107557561: type-1 angiotensin II receptor A-like [K04166]
- 107576085: type-1 angiotensin II receptor A-like [K04166]
- agtr1a (107584999): type-1B angiotensin II receptor-like [K04166]
- 107588039: type-1 angiotensin II receptor A-like [K04166]
- 107592269: type-2 angiotensin II receptor-like isoform X1 [K04167]
- 107597233: type-2 angiotensin II receptor-like [K04167]
- 107553439: neuromedin-B receptor-like [K04168]
- 107558933: neuromedin-B receptor-like [K04168]
- grpr (107556445): gastrin-releasing peptide receptor-like [K04169]
- 107582044: gastrin-releasing peptide receptor-like [K04169]
- aplnra (107550977): apelin receptor A [K04174]
- 107554406: apelin receptor A-like [K04174]
- aplnr2 (107554601): apelin receptor B-like [K04174]
- 107560106: apelin receptor B-like [K04174]
- aplnrb (107562592): apelin receptor B-like [K04174]
- 107595559: apelin receptor B [K04174]
- 107549719: cholecystokinin receptor type A-like [K04194]
- 107551047: cholecystokinin receptor-like [K04194]
- 107556721: cholecystokinin receptor-like [K04194]
- 107588854: cholecystokinin receptor-like [K04194]
- cckar (107597869): cholecystokinin receptor type A [K04194]
- 107602892: cholecystokinin receptor-like [K04194]
- 107550651: endothelin-1 receptor-like isoform X1 [K04197]
- ednrab (107565324): endothelin-1 receptor-like [K04197]
- 107570196: endothelin-1 receptor-like [K04197]
- 107598731: endothelin-1 receptor-like [K04197]
- ednrba (107566659): endothelin B receptor-like [K04198]
- mc1r (107550117): melanocyte-stimulating hormone receptor [K04199]
- 107587907: adrenocorticotropic hormone receptor-like [K04200]
- 107598023: adrenocorticotropic hormone receptor-like [K04200]
- 107556307: uncharacterized protein LOC107556307 [K04201]
- 107567405: melanocortin receptor 4 [K04202]
- 107586449: melanocortin receptor 4-like [K04202]
- 107552309: melanocortin receptor 5-like [K04203]
- 107566557: melanocortin receptor 5-like [K04203]
- 107576640: melanocortin receptor 5-like [K04203]
- 107587811: melanocortin receptor 5-like [K04203]
- 107598022: melanocortin receptor 5-like [K04203]
- 107548312: neuropeptide Y receptor type 1-like [K04204]
- 107553136: neuropeptide Y receptor type 1-like [K04204]
- 107563168: neuropeptide Y receptor type 1-like [K04204]
- 107589036: neuropeptide Y receptor type 6-like [K04204]
- 107591578: neuropeptide Y receptor type 1-like [K04204]
- npy8ar (107602064): neuropeptide Y receptor type 6-like [K04204]
- 107550989: neuropeptide Y receptor type 2-like [K04205]
- npy7r (107558042): neuropeptide Y receptor type 2-like [K04205]
- npy2rl (107565108): neuropeptide Y receptor type 2-like [K04205]
- 107572195: neuropeptide Y receptor type 2-like [K04205]
- 107581116: neuropeptide Y receptor type 2-like [K04205]
- 107590775: neuropeptide Y receptor type 2-like [K04205]
- npy2r (107598284): neuropeptide Y receptor type 2 [K04205]
- 107553892: neuropeptide Y receptor type 4-like [K04206]
- 107583693: neuropeptide Y receptor type 1-like [K04206]
- 107574884: probable G-protein coupled receptor 83 [K04210]
- 107575892: probable G-protein coupled receptor 83 [K04210]
- gpr83 (107597348): probable G-protein coupled receptor 83 [K04210]
- 107552255: neurotensin receptor type 1-like [K04211]
- 107559468: neurotensin receptor type 1-like [K04211]
- 107603109: neurotensin receptor type 1-like [K04211]
- 107550644: delta-type opioid receptor-like [K04213]
- 107587885: delta-type opioid receptor-like [K04213]
- oprd1a (107595906): delta-type opioid receptor-like isoform X1 [K04213]
- 107597127: delta-type opioid receptor-like [K04213]
- 107558938: delta-type opioid receptor-like [K04214]
- 107586336: delta-type opioid receptor-like [K04214]
- 107552929: delta-type opioid receptor-like isoform X1 [K04215]
- 107601844: mu-type opioid receptor-like isoform X1 [K04215]
- oprl1 (107558228): nociceptin receptor [K04216]
- 107559467: mu-type opioid receptor-like [K04216]
- 107571617: delta-type opioid receptor-like [K04216]
- 107558412: somatostatin receptor type 1-like [K04217]
- sstr1a (107586672): somatostatin receptor type 1-like [K04217]
- 107589612: somatostatin receptor type 1-like [K04217]
- 107597921: somatostatin receptor type 1-like [K04217]
- 107572750: somatostatin receptor type 2-like [K04218]
- 107574892: somatostatin receptor type 2-like [K04218]
- 107595641: somatostatin receptor type 2-like [K04218]
- 107602437: somatostatin receptor type 2-like [K04218]
- 107551151: somatostatin receptor type 5-like [K04219]
- sst3b (107555103): somatostatin receptor type 5-like [K04219]
- 107558514: somatostatin receptor type 5-like [K04219]
- 107561344: somatostatin receptor type 5-like [K04219]
- 107579238: somatostatin receptor type 5-like [K04221]
- sstr5 (107594276): somatostatin receptor type 5-like isoform X1 [K04221]
- 107598498: somatostatin receptor type 5-like isoform X1 [K04221]
- sstr5 (107601569): somatostatin receptor type 5-like [K04221]
- 107567745: substance-P receptor-like [K04222]
- 107589026: substance-P receptor-like [K04222]
- tacr1a (107594990): substance-P receptor-like [K04222]
- 107563044: neuromedin-K receptor-like [K04223]
- 107601831: neuromedin-K receptor-like [K04223]
- 107552719: neuromedin-K receptor-like [K04224]
- 107556806: neuromedin-K receptor-like [K04224]
- 107570821: neuromedin-K receptor-like [K04224]
- 107571912: neuromedin-K receptor-like [K04224]
- 107572415: neuromedin-K receptor-like [K04224]
- 107577657: substance-P receptor-like [K04224]
- 107579644: neuromedin-K receptor-like [K04224]
- 107587419: substance-P receptor-like [K04224]
- avpr1aa (107549611): arg8-vasotocin receptor-like [K04226]
- 107574231: arg8-vasotocin receptor-like [K04226]
- 107581276: arg8-vasotocin receptor-like [K04226]
- 107592260: arg8-vasotocin receptor [K04226]
- 107560910: vasopressin V2 receptor-like [K04228]
- avpr2ab (107562472): vasopressin V2 receptor-like [K04228]
- 107579128: vasopressin V1b receptor-like [K04228]
- 107584469: oxytocin receptor-like [K04228]
- 107588672: arg8-vasotocin receptor-like [K04228]
- avpr2l (107590222): vasopressin V2 receptor-like [K04228]
- avpr2aa (107591070): vasopressin V2 receptor-like [K04228]
- 107599421: oxytocin receptor-like [K04228]
- oxtrb (107555966): isotocin receptor-like [K04229]
- 107567082: isotocin receptor-like [K04229]
- 107577673: isotocin receptor-like [K04229]
- oxtra (107584509): isotocin receptor [K04229]
- 107548937: galanin receptor type 1-like [K04230]
- 107563492: galanin receptor type 1-like [K04230]
- 107563713: galanin receptor type 1-like [K04230]
- galr1a (107592101): galanin receptor type 1-like [K04230]
- 107561814: galanin receptor type 2-like [K04231]
- 107564701: galanin receptor type 2-like [K04231]
- 107568922: galanin receptor type 2-like [K04231]
- 107569346: nociceptin receptor-like [K04231]
- f2rl1.2 (107584571): proteinase-activated receptor 2-like [K04234]
- f2rl1.1 (107584682): proteinase-activated receptor 2-like [K04234]
- 107585457: proteinase-activated receptor 2-like isoform X1 [K04234]
- 107585458: proteinase-activated receptor 2-like [K04234]
- 107585459: proteinase-activated receptor 2-like [K04234]
- 107561621: proteinase-activated receptor 3-like [K04235]
- 107585398: proteinase-activated receptor 3-like [K04235]
- 107562819: proteinase-activated receptor 4-like [K04236]
- 107567335: proteinase-activated receptor 4-like isoform X1 [K04236]
- hcrtr2 (107597729): orexin receptor type 2 [K04239]
- npffr1l3 (107559659): neuropeptide FF receptor 1-like [K04240]
- 107580285: neuropeptide FF receptor 1-like [K04240]
- 107595222: neuropeptide FF receptor 1-like [K04240]
- npffr1l2 (107599640): neuropeptide FF receptor 1-like [K04240]
- 107550807: urotensin-2 receptor-like [K04241]
- uts2r1 (107552777): urotensin-2 receptor-like [K04241]
- uts2r4 (107556203): urotensin-2 receptor-like [K04241]
- 107566616: urotensin-2 receptor-like [K04241]
- 107568947: urotensin-2 receptor-like [K04241]
- 107577513: urotensin-2 receptor-like [K04241]
- 107580857: urotensin-2 receptor-like [K04241]
- 107596760: urotensin-2 receptor-like [K04241]
- 107582855: follicle-stimulating hormone receptor-like [K04247]
- 107585447: lutropin-choriogonadotropic hormone receptor-like [K04248]
- 107549347: thyrotropin receptor-like [K04249]
- 107569215: thyrotropin receptor-like [K04249]
- 107550264: prostaglandin E2 receptor EP1 subtype-like [K04258]
- 107551910: prostaglandin E2 receptor EP1 subtype-like isoform X1 [K04258]
- 107563254: prostaglandin E2 receptor EP1 subtype-like [K04258]
- ptger1c (107567231): prostaglandin E2 receptor EP1 subtype-like [K04258]
- ptger1a (107581435): prostaglandin E2 receptor EP1 subtype-like [K04258]
- 107587998: prostaglandin E2 receptor EP1 subtype-like [K04258]
- 107549539: prostaglandin E2 receptor EP2 subtype-like [K04259]
- 107564990: prostaglandin E2 receptor EP2 subtype-like [K04259]
- 107577305: prostaglandin E2 receptor EP2 subtype-like [K04259]
- 107583455: prostaglandin E2 receptor EP2 subtype-like [K04259]
- 107582843: prostaglandin E2 receptor EP3 subtype-like [K04260]
- 107585167: prostaglandin E2 receptor EP3 subtype-like isoform X1 [K04260]
- 107551710: prostaglandin E2 receptor EP4 subtype-like [K04261]
- 107564388: prostaglandin E2 receptor EP4 subtype-like [K04261]
- ptger4a (107569669): prostaglandin E2 receptor EP4 subtype-like [K04261]
- 107596171: prostaglandin E2 receptor EP4 subtype-like [K04261]
- 107596201: prostaglandin E2 receptor EP4 subtype-like [K04261]
- 107596756: prostaglandin E2 receptor EP4 subtype-like isoform X1 [K04261]
- ptgfr (107562064): prostaglandin F2-alpha receptor-like [K04262]
- 107567267: prostacyclin receptor-like [K04263]
- 107559829: thromboxane A2 receptor-like [K04264]
- 107562097: thromboxane A2 receptor-like [K04264]
- 107550463: adenosine receptor A1-like [K04265]
- 107559159: adenosine receptor A1-like [K04265]
- 107587646: adenosine receptor A3-like [K04265]
- 107591868: adenosine receptor A1-like [K04265]
- 107595403: adenosine receptor A3-like [K04265]
- adora3a.1 (107595437): adenosine receptor A3-like [K04265]
- 107595453: adenosine receptor A1-like [K04265]
- 107602815: adenosine receptor A1-like [K04265]
- adora2ab (107584529): adenosine receptor A2b-like [K04266]
- 107600048: adenosine receptor A2b-like [K04266]
- 107600912: adenosine receptor A2b-like [K04266]
- 107587731: adenosine receptor A2b-like [K04267]
- adora2b (107595487): adenosine receptor A2b-like [K04267]
- 107589611: melanopsin-like [K04268]
- 107594365: P2Y purinoceptor 2-like [K04269]
- 107594385: P2Y purinoceptor 2-like [K04269]
- 107600293: P2Y purinoceptor 2-like isoform X1 [K04269]
- 107564648: P2Y purinoceptor 1-like [K04270]
- 107574687: P2Y purinoceptor 1-like [K04270]
- 107574723: P2Y purinoceptor 1-like [K04270]
- 107580950: P2Y purinoceptor 1-like [K04270]
- p2ry1 (107599762): P2Y purinoceptor 1-like [K04270]
- 107550747: P2Y purinoceptor 4-like [K04271]
- 107554305: P2Y purinoceptor 3-like [K04271]
- 107560477: P2Y purinoceptor 4-like [K04271]
- 107561887: P2Y purinoceptor 3-like [K04271]
- 107594399: P2Y purinoceptor 3-like [K04272]
- 107601092: P2Y purinoceptor 3-like [K04272]
- 107548181: lysophosphatidic acid receptor 6-like [K04273]
- 107548182: lysophosphatidic acid receptor 6-like [K04273]
- 107551648: lysophosphatidic acid receptor 6-like [K04273]
- 107551650: lysophosphatidic acid receptor 6-like [K04273]

This pathway is Neuroactive ligand-receptor interaction - Sinocyclocheilus grahami (golden-line barbel).
KEGG pathway sgh04080
Class: Environmental Information Processing > Signaling molecules and interaction
